Biosynthesis of various plant secondary metabolites - Candidatus Nitrospira inopinata
KEGG pathway nio00999
Organism: Candidatus Nitrospira inopinata (Prokaryotes > Bacteria > Nitrospirota > Nitrospira)
Projected from a reference pathway through KEGG orthologs, so not all of it need apply to this organism.
Class: Metabolism > Biosynthesis of other secondary metabolites

## Reactions
* L-Methionine => S-Adenosyl-L-methionine. Orthophosphate + Diphosphate + S-Adenosyl-L-methionine <=> ATP + L-Methionine + H2O (R00177, EC 2.5.1.6). Catalysed by S-adenosylmethionine synthetase: metK (NITINOP_0754), metK (NITINOP_1557).
* 3-Dehydroshikimate => 3,5-Dehydroshikimate. 3-Dehydroshikimate + NADP+ <=> 3,5-Dehydroshikimate + NADPH + H+ (R12885, EC 1.1.1.25). Catalysed by shikimate dehydrogenase: aroE (NITINOP_1310).
